Pentose and glucuronate interconversion in Alginatibacterium sediminis

Class: Carbohydrate metabolism. Proteins placed by automatic annotation (unreviewed entries).

Member: glucuronate isomerase (EC 5.3.1.12). Genes: uxaC (DBZ36_11580, A0A420EB20)
  D-glucuronate = D-fructuronate [RHEA:13049]
  aldehydo-D-galacturonate = keto-D-tagaturonate [RHEA:27702]
Member: mannonate dehydratase (EC 4.2.1.8). Genes: uxuA (DBZ36_06315, A0A420EH90)
  D-mannonate = 2-dehydro-3-deoxy-D-gluconate + H2O [RHEA:20097]
Member: glucuronate isomerase (EC 5.3.1.12). Genes: uxaC (DBZ36_06355, A0A420EHC9)
  aldehydo-D-galacturonate = keto-D-tagaturonate [RHEA:27702]
  D-glucuronate = D-fructuronate [RHEA:13049]
